2480810.8 (emmamglass/ProbioticsAndWomensHealth): Ubiquinone and other terpenoid-quinone biosynthesis
Organism: Pseudoxanthomonas winnipegensis
28 reactions and 41 genes.
The model file names no subsystems; reactions are grouped by the subsystem or pathway that their identifiers have in BiGG, VMH, KEGG or MetaCyc, so a group may be only a fragment of its pathway.
The model names genes by KEGG entries, such as psd:DSC_02025. These are probably homologs, not this organism's own genes.

1. 1,4-dihydroxy-2-naphthoyl-CoA hydrolase (rxn25494_c), EC 3.1.2.28
   1,4-Dihydroxy-2-naphthoyl-CoA + H2O => 1-4-Dihydroxy-2-naphthoate + CoA + H+  (cytosol)
   Genes: psd:DSC_02025

2. S-Adenosyl-L-Methione:Demethylmenaquinone Methyltransferase (rxn06831_c), EC 2.1.1.163
   2dmmq7 + S-Adenosyl-L-methionine <=> S-Adenosyl-homocysteine + H+ + mql7  (cytosol)
   Genes: psd:DSC_03015 or sde:Sde_0177 or lxl:KDY119_02668

3. R05614 (rxn32357_c), EC 2.1.1.64
   2-Octaprenyl-3-methyl-5-hydroxy-6-methoxy-1,4-benzoquinone + S-Adenosyl-L-methionine <=> S-Adenosyl-homocysteine + Ubiquinone-8 + 3 H+  (cytosol)
   Genes: psd:DSC_08215 or mbd:MEBOL_005466 or suld:B5M07_00310 or ati:AL072_31560 or cna:AB433_02150 or dcb:C3Y92_02470 or lue:DCD74_05440 or lug:FPZ22_12430

4. S-Adenosyl-L-Methionine:3-(All-Trans-Octaprenyl)Benzene-1,2-Diol 2-O-Methyltransferase (rxn03395_c), EC 2.1.1.222
   2-Octaprenyl-6-hydroxyphenol + S-Adenosyl-L-methionine <=> 2-Octaprenyl-6-methoxyphenol + S-Adenosyl-homocysteine + H+  (cytosol)
   Genes: psd:DSC_08215 or mbd:MEBOL_005466 or suld:B5M07_00310 or ati:AL072_31560 or cna:AB433_02150 or dcb:C3Y92_02470 or lue:DCD74_05440 or lug:FPZ22_12430

5. S-Adenosyl-L-Methionine:3-Polyprenylcatechol 1-O-Methyltransferase; (rxn33220_c), EC 2.1.1.-, 2.1.1.222
   3-Polyprenylcatechol + S-Adenosyl-L-methionine <=> 2-Polyprenyl-6-methoxyphenol + S-Adenosyl-homocysteine + H+  (cytosol)
   Genes: psd:DSC_08215 or mbd:MEBOL_005466 or suld:B5M07_00310 or ati:AL072_31560 or cna:AB433_02150 or dcb:C3Y92_02470 or lue:DCD74_05440 or lug:FPZ22_12430

6. R08781 (rxn15785_c), EC 2.1.1.114, 2.1.1.64
   2-Polyprenyl-3-methyl-5-hydroxy-6-methoxy-1,4-benzoquinone + S-Adenosyl-L-methionine <=> Q + S-Adenosyl-homocysteine  (cytosol)
   Genes: psd:DSC_08215 or mbd:MEBOL_005466 or suld:B5M07_00310 or ati:AL072_31560 or cna:AB433_02150 or dcb:C3Y92_02470 or lue:DCD74_05440 or lug:FPZ22_12430

7. R08774 (rxn15783_c), EC 2.1.1.201
   2-Polyprenyl-6-methoxy-1,4-benzoquinone + S-Adenosyl-L-methionine <=> 2-Polyprenyl-3-methyl-6-methoxy-1,4-benzoquinone + S-Adenosyl-homocysteine + H+  (cytosol)
   Genes: psd:DSC_03015 or sde:Sde_0177 or lxl:KDY119_02668

8. S-adenosyl-L-methione:demethylmenaquinol methyltransferase (rxn16584_c), EC 2.1.1.163
   Demethylmenaquinol + S-Adenosyl-L-methionine <=> S-Adenosyl-homocysteine + H+ + Menaquinol  (cytosol)
   Genes: psd:DSC_03015 or sde:Sde_0177 or lxl:KDY119_02668

9. Nadh:Menaquinone Oxidoreductase (rxn11156_c), EC 1.6.5.2
   mql7 + NADH + H+ <=> Menaquinol + NAD  (cytosol)
   Genes: psd:DSC_09015 or dat:HRM2_16600 or psd:DSC_12975 or esj:SJ05684_b55300 or avl:AvCA_35820 or psin:CAK95_14215

10. R08775 (rxn15784_c), EC 1.14.13.-
   NADPH + O2 + 2-Polyprenyl-3-methyl-6-methoxy-1,4-benzoquinone <=> 2-Polyprenyl-3-methyl-5-hydroxy-6-methoxy-1,4-benzoquinone + H2O + NADP  (cytosol)
   Genes: psd:DSC_05475 or psd:DSC_02355

11. R08773 (rxn15782_c), EC 1.14.13.-
   O2 + 2-Polyprenyl-6-methoxyphenol <=> 2-Polyprenyl-6-methoxy-1,4-benzoquinone + H2O  (cytosol)
   Genes: psd:DSC_05470

12. rxn03397_c, EC 2.1.1.201
   2-Octaprenyl-6-methoxy-1,4-benzoquinone + S-Adenosyl-L-methionine => 2-Octaprenyl-3-methyl-6-methoxy-1,4-benzoquinone + S-Adenosyl-homocysteine + H+  (cytosol)
   Genes: psd:DSC_03015 or sde:Sde_0177 or lxl:KDY119_02668

13. 2-Octaprenyl-3-Methyl-6-Methoxy-1,4-Benzoquinone ,Nadph2:Oxygen Oxidoreductase (rxn04139_c), EC 1.14.13.-
   NADPH + O2 + 3 H+ + 2-Octaprenyl-3-methyl-6-methoxy-1,4-benzoquinone => 2-Octaprenyl-3-methyl-5-hydroxy-6-methoxy-1,4-benzoquinone + H2O + NADP  (cytosol)
   Genes: psd:DSC_05475

14. rxn04674 (rxn04674_c), EC 2.1.1.163
   Demethylphylloquinone + S-Adenosyl-L-methionine => Vitamin K1 + S-Adenosyl-homocysteine + H+  (cytosol)
   Genes: psd:DSC_03015 or sde:Sde_0177 or lxl:KDY119_02668

15. 5-Enolpyruvoyl-6-Hydroxy-2-Succinylcyclohex-3-Ene-1-Carboxylate Pyruvate-Lyase [(1R,6R)-6-Hydroxy-2-Succinylcyclohexa-2,4-Diene-1-Carboxylate-Forming] (rxn25492_c), EC 4.2.99.20
   2-Succinyl-5-enolpyruvyl-6-hydroxy-3-cyclohexene-1-carboxylate => SHCHC + Pyruvate  (cytosol)
   Genes: rbar:AWN76_007285 or say:TPY_3628

16. RXN-2562 (rxn23800_c), EC 2.1.1.95
   delta-Tocopherol + S-Adenosyl-L-methionine => beta-Tocopherol + S-Adenosyl-homocysteine + H+  (cytosol)
   Genes: synp:Syn7502_02171 or moc:BB934_00915 or rev:HUE57_04210

17. S-adenosyl-L-methionine:gamma-tocopherol 5-O-methyltransferase (rxn27334_c), EC 2.1.1.95
   gamma-Tocopherol + S-Adenosyl-L-methionine => Vitamin E + S-Adenosyl-homocysteine + H+  (cytosol)
   Genes: synp:Syn7502_02171 or moc:BB934_00915 or rev:HUE57_04210

18. Tyrosine Transaminase (rxn37937_c), EC 2.6.1.1, 2.6.1.5, 2.6.1.57
   L-Tyrosine + 2-Oxoglutarate <=> p-hydroxyphenylpyruvate + L-Glutamate  (cytosol)
   Genes: splk:AV944_11885 or slm:BIZ42_00940 or psd:DSC_09935 or psd:DSC_03440 or psd:DSC_01620

19. 4-Hydroxyphenylpyruvate-Dioxygenase-Rxn.E (rxn37995_c), EC 1.13.11.27
   O2 + p-hydroxyphenylpyruvate => CO2 + Homogentisate  (cytosol)
   Genes: psd:DSC_15675

20. 4-Hydroxybenzoyl-CoA hydrolase (rxn00965_c), EC 3.1.2.23
   4-Hydroxybenzoyl-CoA + H2O => 4-Hydroxybenzoate + CoA + H+  (cytosol)
   Genes: maq:Maqu_1703 or axe:P40_15100

21. All-Trans-Octaprenyl-Diphosphate:4-Hydroxybenzoate 3-Octaprenyltransferase (rxn03893_c), EC 2.5.1.-, 2.5.1.39
   4-Hydroxybenzoate + Farnesylfarnesylgeraniol => 3-Octaprenyl-4-hydroxybenzoate + PPi + H+  (cytosol)
   Genes: psd:DSC_01105

22. Polyisopentenylpyrolinate:4-hydroxybenzoate nonaprenyltransferase (rxn11643_c), EC 2.5.1.-, 2.5.1.39
   Polyprenyl diphosphate + 4-Hydroxybenzoate <=> 4-Hydroxy-3-polyprenylbenzoate + PPi + H+  (cytosol)
   Genes: psd:DSC_01105

23. 4-hydroxy-3-polyprenylbenzoate carboxy-lyase (rxn33766_c), EC 4.1.1.-
   CO2 + 2-Polyprenylphenol <=> H+ + 4-Hydroxy-3-polyprenylbenzoate  (cytosol)
   Genes: mno:Mnod_3303 or rle:RL4461

24. chorismate pyruvate-lyase (4-hydroxybenzoate-forming) (rxn00966_c), EC 4.1.3.40
   Chorismate => Pyruvate + 4-Hydroxybenzoate  (cytosol)
   Genes: psd:DSC_00450

25. Menf (rxn19940_c), EC 5.4.4.2, 5.4.99.6
   Chorismate <=> Isochorismate  (cytosol)
   Genes: obt:OPIT5_19020

26. O-Succinylbenzoate:CoA ligase (AMP-forming) (rxn02831_c), EC 6.2.1.26
   Succinylbenzoate + ATP + CoA => Succinylbenzoyl-CoA + PPi + AMP + H+  (cytosol)
   Genes: amyc:CU254_01270

27. rxn03394 (rxn03394_c), EC 1.14.13.-
   2-Octaprenylphenol + NADPH + O2 + H+ => 2-Octaprenyl-6-hydroxyphenol + H2O + NADP  (cytosol)
   Genes: xtn:FD63_12500

28. 2-polyprenylphenol,NADPH:oxygen oxidoreductase (6-hydroxylating) (rxn32466_c)
   2-Polyprenylphenol + NADPH + O2 + H+ <=> H2O + NADP + 3-Polyprenylcatechol  (cytosol)
   Genes: xtn:FD63_12500

Genes: psd:DSC_09015, dat:HRM2_16600, psd:DSC_12975, esj:SJ05684_b55300, avl:AvCA_35820, psin:CAK95_14215, psd:DSC_02025, psd:DSC_08215, mbd:MEBOL_005466, suld:B5M07_00310, ati:AL072_31560, cna:AB433_02150, dcb:C3Y92_02470, lue:DCD74_05440, lug:FPZ22_12430, psd:DSC_03015, sde:Sde_0177, lxl:KDY119_02668, rbar:AWN76_007285, say:TPY_3628, synp:Syn7502_02171, moc:BB934_00915, rev:HUE57_04210, splk:AV944_11885, slm:BIZ42_00940, psd:DSC_09935, psd:DSC_03440, psd:DSC_01620, maq:Maqu_1703, axe:P40_15100, psd:DSC_00450, psd:DSC_05475, psd:DSC_02355, obt:OPIT5_19020, amyc:CU254_01270, psd:DSC_01105, psd:DSC_15675, xtn:FD63_12500, psd:DSC_05470, mno:Mnod_3303, rle:RL4461